A KEGG organism pathway
Organism: Hyphococcus flavus (Prokaryotes > Bacteria > Alphaproteobacteria > Hyphococcus)
Projected from a reference pathway through KEGG orthologs, so not all of it need apply to this organism.

## Reaction sequence 1 (genes listed for only part of it)
1. Sulfur-carrier protein => Adenylyl-[sulfur-carrier protein]. Reaction R07459. No gene is listed for this step.
2. Adenylyl-[sulfur-carrier protein] => Thiocarboxy-[sulfur-carrier protein]. Reaction R07461. No gene is listed for this step.
3. New starting compound: Glycine => Iminoglycine. Glycine + Oxygen <=> Iminoglycine + Hydrogen peroxide (R07463, EC 1.4.3.19). Catalysed by glycine oxidase: thiO (PUV54_02350).
4. 1-Deoxy-D-xylulose 5-phosphate + Iminoglycine + Thiocarboxy-[sulfur-carrier protein] => 2-[(2R,5Z)-2-Carboxy-4-methylthiazol-5(2H)-ylidene]ethyl phosphate. 1-Deoxy-D-xylulose 5-phosphate + Iminoglycine + Thiocarboxy-[sulfur-carrier protein] <=> 2-[(2R,5Z)-2-Carboxy-4-methylthiazol-5(2H)-ylidene]ethyl phosphate + Sulfur-carrier protein + 2 H2O (R10247, EC 2.8.1.10). Catalysed by thiazole synthase: PUV54_02290.
5. 2-[(2R,5Z)-2-Carboxy-4-methylthiazol-5(2H)-ylidene]ethyl phosphate => 2-(2-Carboxy-4-methylthiazol-5-yl)ethyl phosphate. Reaction R09977. No gene is listed for this step.
6. New starting compound: Aminoimidazole ribotide => 4-Amino-2-methyl-5-(phosphooxymethyl)pyrimidine. Aminoimidazole ribotide + S-Adenosyl-L-methionine <=> 4-Amino-2-methyl-5-(phosphooxymethyl)pyrimidine + 5'-Deoxyadenosine + L-Methionine + Formate + CO (R03472, EC 4.1.99.17). Catalysed by phosphomethylpyrimidine synthase: thiC (PUV54_04035).
7. 4-Amino-2-methyl-5-(phosphooxymethyl)pyrimidine => 4-Amino-5-hydroxymethyl-2-methylpyrimidine diphosphate. ATP + 4-Amino-2-methyl-5-(phosphooxymethyl)pyrimidine <=> ADP + 4-Amino-5-hydroxymethyl-2-methylpyrimidine diphosphate (R04509, EC 2.7.4.7). Catalysed by hydroxymethylpyrimidine/phosphomethylpyrimidine kinase: thiD (PUV54_04100).
8. 4-Amino-5-hydroxymethyl-2-methylpyrimidine diphosphate + 2-(2-Carboxy-4-methylthiazol-5-yl)ethyl phosphate => Thiamin monophosphate. 4-Amino-5-hydroxymethyl-2-methylpyrimidine diphosphate + 2-(2-Carboxy-4-methylthiazol-5-yl)ethyl phosphate <=> Thiamin monophosphate + Diphosphate + CO2 (R10712, EC 2.5.1.3). Catalysed by thiamine-phosphate pyrophosphorylase: thiE (PUV54_04230), PUV54_06205.
9. Thiamin monophosphate => Thiamin diphosphate. ATP + Thiamin monophosphate <=> ADP + Thiamin diphosphate (R00617, EC 2.7.4.16). Catalysed by thiamine-monophosphate kinase: thiL (PUV54_11845).

## Reaction sequence 2 (genes listed for only part of it)
1. 5-(2-Hydroxyethyl)-4-methylthiazole => 4-Methyl-5-(2-phosphooxyethyl)thiazole. Reaction R04448. No gene is listed for this step.
2. New starting compound: 4-Amino-5-hydroxymethyl-2-methylpyrimidine => 4-Amino-2-methyl-5-(phosphooxymethyl)pyrimidine. ATP + 4-Amino-5-hydroxymethyl-2-methylpyrimidine <=> ADP + 4-Amino-2-methyl-5-(phosphooxymethyl)pyrimidine (R03471, EC 2.7.1.49). Catalysed by hydroxymethylpyrimidine/phosphomethylpyrimidine kinase: thiD.
3. 4-Amino-2-methyl-5-(phosphooxymethyl)pyrimidine => 4-Amino-5-hydroxymethyl-2-methylpyrimidine diphosphate. Reaction R04509 (thiD), as in step 7 of reaction sequence 1.
4. 4-Amino-5-hydroxymethyl-2-methylpyrimidine diphosphate + 4-Methyl-5-(2-phosphooxyethyl)thiazole => Thiamin monophosphate. 4-Amino-5-hydroxymethyl-2-methylpyrimidine diphosphate + 4-Methyl-5-(2-phosphooxyethyl)thiazole <=> Diphosphate + Thiamin monophosphate (R03223, EC 2.5.1.3). Catalysed by thiamine-phosphate pyrophosphorylase: thiE, PUV54_06205.

## Further reactions
Thiamin diphosphate => Thiamin triphosphate. Thiamin diphosphate + ADP <=> Thiamin triphosphate + AMP (R11319, EC 2.7.4.3). Catalysed by adenylate kinase: PUV54_13695.
D-Glyceraldehyde 3-phosphate + Pyruvate => 1-Deoxy-D-xylulose 5-phosphate. Pyruvate + D-Glyceraldehyde 3-phosphate <=> 1-Deoxy-D-xylulose 5-phosphate + CO2 (R05636, EC 2.2.1.7). Catalysed by 1-deoxy-D-xylulose-5-phosphate synthase: dxs (PUV54_09555).
[Enzyme]-cysteine + L-Cysteine => [Enzyme]-S-sulfanylcysteine. [Enzyme]-cysteine + L-Cysteine <=> [Enzyme]-S-sulfanylcysteine + L-Alanine (R07460, EC 2.8.1.7). Catalysed by cysteine desulfurase: PUV54_00775.

Name of this pathway: Thiamine metabolism - Hyphococcus flavus
KEGG pathway hfl00730
Class: Metabolism > Metabolism of cofactors and vitamins
